Phospholipid metabolism in Actinacidiphila paucisporea

Class: Lipid metabolism. Proteins placed by automatic annotation (unreviewed entries).

Member: CDP-diacylglycerol--glycerol-3-phosphate 1-phosphatidyltransferase (EC 2.7.8.5). Genes: SAMN05216499_12911 (A0A1M7Q4I7)
  a CDP-1,2-diacyl-sn-glycerol + sn-glycerol 3-phosphate = a 1,2-diacyl-sn-glycero-3-phospho-(1'-sn-glycero-3'-phosphate) + CMP + H(+) [RHEA:12593]
Other members. Genes: SAMN05216499_1563 (A0A1M7R0A5)
